One subsystem of EMBL GEMs Sulfobacillus thermosulfidooxidans DSM 9293, a genome-scale metabolic model of Sulfobacillus thermosulfidooxidans DSM 9293: 4 reactions and 4 genes.
The model file names no subsystems; reactions are grouped by the subsystem or pathway that their identifiers have in BiGG, VMH, KEGG or MetaCyc, so a group may be only a fragment of its pathway.

1. Acetyl-CoA synthetase, EC 6.2.1.1
   Acetate + ATP + CoA => Acetyl-CoA + AMP + Diphosphate  (cytosol)
   Genes: WP_020373235.1 or WP_020373266.1

2. D-Lactaldehyde NAD+ oxidoreductase (glutathione-formylating)
   Reduced glutathione + D-Lactaldehyde + NAD+ <=> H+ + (R)-S-Lactoylglutathione + NADH  (cytosol)

3. Alcohol dehydrogenase  reverse rxn  acetaldehyde   ethanol, EC 1.1.1.71
   Acetaldehyde + H+ + NADH => Ethanol + NAD+  (cytosol)
   Genes: WP_020376424.1 or WP_028963306.1

4. Alcohol dehydrogenase (ethanol), EC 1.1.1.71
   Ethanol + NAD+ <=> Acetaldehyde + H+ + NADH  (cytosol)
   Genes: WP_020376424.1 or WP_028963306.1

Subsystem: Pyruvate metabolism